One subsystem of 16bestgem Scytosiphon promiscuus MALE, a genome-scale metabolic model of Scytosiphon promiscuus: 5 reactions and 8 genes.

reaction | equation | compartment | EC | gene rule | PMID
Carbon-dioxide:L-glutamine amido-ligase (ADP-forming, | 2 ATP + L-glutamine + hydrogencarbonate + H2O -> L-glutamate + carbamoyl phosphate + 2 ADP + phosphate + 2 H+ | cytosol | - | (S_promiscuus_M_contig2_4869_1) or (S_promiscuus_M_contig21_6160_1) or (S_promiscuus_M_contig22_6524_1) or (S_promiscuus_M_contig9_19091_1) or (S_promiscuus_M_contig30_9795_1) or (S_promiscuus_M_contig24_7072_1) | -
Carbamoyl-phosphate:L-aspartate carbamoyltransferase | L-aspartate + carbamoyl phosphate <-> H+ + N-carbamoyl-L-aspartate + phosphate | cytosol | - | (S_promiscuus_M_contig9_19091_1) or (S_promiscuus_M_contig22_6524_1) or (S_promiscuus_M_contig24_7072_1) | -
(S)-Dihydroorotate amidohydrolase | (S)-dihydroorotate + H2O <-> H+ + N-carbamoyl-L-aspartate | cytosol | - | (S_promiscuus_M_contig34_10786_1) or (S_promiscuus_M_contig22_6524_1) or (S_promiscuus_M_contig9_19091_1) or (S_promiscuus_M_contig24_7072_1) | -
Orotidine-5'-phosphate:pyrophosphate phosphoribosyltransferase | orotidine 5'-phosphate + diphosphate <-> 5-phospho-α-D-ribose 1-diphosphate + orotate | cytosol | - | S_promiscuus_M_contig40_12771_1 | -
Orotidine-5'-phosphate carboxy-lyase | H+ + orotidine 5'-phosphate -> CO2 + UMP | cytosol | - | S_promiscuus_M_contig40_12771_1 | -

Genes: S_promiscuus_M_contig9_19091_1, S_promiscuus_M_contig22_6524_1, S_promiscuus_M_contig24_7072_1, S_promiscuus_M_contig2_4869_1, S_promiscuus_M_contig21_6160_1, S_promiscuus_M_contig30_9795_1, S_promiscuus_M_contig34_10786_1, S_promiscuus_M_contig40_12771_1

Subsystem: UMP biosynthesis II